Base excision repair - Staphylococcus pseudintermedius HKU10-03
KEGG pathway ssd03410
Organism: Staphylococcus pseudintermedius HKU10-03 (Prokaryotes > Bacteria > Bacilli > Staphylococcus)
Projected from a reference pathway through KEGG orthologs, so not all of it need apply to this organism.
Class: Genetic Information Processing > Replication and repair

Base excision repair (BER) is the predominant DNA damage repair pathway for the processing of small base lesions, derived from oxidation and alkylation damages. BER is normally defined as DNA repair initiated by lesion-specific DNA glycosylases and completed by either of the two sub-pathways: short-patch BER where only one nucleotide is replaced and long-patch BER where 2-13 nucleotides are replaced. Each sub-pathway of BER relies on the formation of protein complexes that assemble at the site of the DNA lesion and facilitate repair in a coordinated fashion. This process of complex formation appears to provide an increase in specificity and efficiency to the BER pathway, thereby facilitating the maintenance of genome integrity by preventing the accumulation of highly toxic repair intermediates.

Genes
SPSINT_1155: Endonuclease III [K10773; EC 3.2.2.-, 4.2.99.18]
SPSINT_0264: Uracil-DNA glycosylase, family 1 [K03648; EC 3.2.2.27]
SPSINT_1618: A/G-specific adenine glycosylase [K03575; EC 3.2.2.31]
SPSINT_2006: DNA-3-methyladenine glycosylase II [K03652; EC 3.2.2.21]
SPSINT_1448: Formamidopyrimidine-DNA glycosylase [K10563; EC 3.2.2.23, 4.2.99.18]
SPSINT_1421: DNA-3-methyladenine glycosylase [K01246; EC 3.2.2.20]
SPSINT_1324: Endonuclease IV [K01151; EC 3.1.21.2]
SPSINT_1449: DNA polymerase I [K02335; EC 2.7.7.7]
SPSINT_1400: Single-stranded-DNA-specific exonuclease RecJ [K07462; EC 3.1.-.-]
SPSINT_1658: DNA ligase [K01972; EC 6.5.1.2]
